Fatty acid beta-oxidation in Grifola frondosa

Class: Lipid metabolism. Proteins placed by automatic annotation (unreviewed entries).

Other members. Genes: fox-2 (A0H81_07811, A0A1C7M6A0), Ech1 (A0H81_00090, A0A1C7MS01)
